# Arginine and proline metabolism - Maribacter litopenaei
KEGG pathway mlio00330
Organism: Maribacter litopenaei (Prokaryotes > Bacteria > Bacteroidota > Maribacter)
Derived from the reference map by orthology, which does not show that the pathway is active here.
Only part of this genome's gene assignments is listed here.
Class: Metabolism > Amino acid metabolism

Proline metabolism (module M00972, partly present):
1. L-Ornithine <=> L-Glutamate 5-semialdehyde. L-Ornithine + 2-Oxoglutarate <=> L-Glutamate 5-semialdehyde + L-Glutamate (R00667, EC 2.6.1.13). Catalysed by ornithine--oxo-acid transaminase: rocD (NYZ99_06365).
2. L-Glutamate 5-semialdehyde <=> (S)-1-Pyrroline-5-carboxylate. L-Glutamate 5-semialdehyde <=> (S)-1-Pyrroline-5-carboxylate + H2O (R03314). Non-enzymatic.
3. (S)-1-Pyrroline-5-carboxylate <=> L-Proline. L-Proline + NAD+ <=> (S)-1-Pyrroline-5-carboxylate + NADH + H+ (R01248, EC 1.5.1.2). Catalysed by pyrroline-5-carboxylate reductase: proC (NYZ99_16730), proC (NYZ99_17285). Alternatively: L-Proline + NADP+ <=> (S)-1-Pyrroline-5-carboxylate + NADPH + H+ (R01251, EC 1.5.1.2). Catalysed by pyrroline-5-carboxylate reductase: proC.
4. L-Proline => (S)-1-Pyrroline-5-carboxylate. Reaction R01253.

Further reactions:
- L-Glutamate => L-Glutamyl 5-phosphate. ATP + L-Glutamate <=> ADP + L-Glutamyl 5-phosphate (R00239, EC 2.7.2.11). Catalysed by glutamate 5-kinase: proB (NYZ99_16735).
- L-Glutamate 5-semialdehyde => L-Glutamate. L-Glutamate 5-semialdehyde + NADP+ + H2O <=> L-Glutamate + NADPH + H+ (R13148, EC 1.2.1.88). Catalysed by 1-pyrroline-5-carboxylate dehydrogenase: pruA (NYZ99_14265).
- L-Glutamate 5-semialdehyde => L-Glutamate. L-Glutamate 5-semialdehyde + NAD+ + H2O <=> L-Glutamate + NADH + H+ (R00245, EC 1.2.1.88). Catalysed by 1-pyrroline-5-carboxylate dehydrogenase: pruA.
- (S)-1-Pyrroline-5-carboxylate => L-Glutamate. (S)-1-Pyrroline-5-carboxylate + NAD+ + 2 H2O <=> L-Glutamate + NADH + H+ (R00707, EC 1.2.1.88). Catalysed by 1-pyrroline-5-carboxylate dehydrogenase: pruA.
- L-1-Pyrroline-3-hydroxy-5-carboxylate => Hydroxyproline. Hydroxyproline + NAD+ <=> L-1-Pyrroline-3-hydroxy-5-carboxylate + NADH + H+ (R03291, EC 1.5.1.2). Catalysed by pyrroline-5-carboxylate reductase: proC.
- L-1-Pyrroline-3-hydroxy-5-carboxylate => Hydroxyproline. Hydroxyproline + NADP+ <=> L-1-Pyrroline-3-hydroxy-5-carboxylate + NADPH + H+ (R03293, EC 1.5.1.2). Catalysed by pyrroline-5-carboxylate reductase: proC.
- L-4-Hydroxyglutamate semialdehyde => L-erythro-4-Hydroxyglutamate. L-erythro-4-Hydroxyglutamate + NADH + H+ <=> L-4-Hydroxyglutamate semialdehyde + NAD+ + H2O (R05051, EC 1.2.1.88). Catalysed by 1-pyrroline-5-carboxylate dehydrogenase: pruA.
- L-erythro-4-Hydroxyglutamate => (4R)-4-Hydroxy-2-oxoglutarate. D-Aspartate + (4R)-4-Hydroxy-2-oxoglutarate <=> Oxaloacetate + L-erythro-4-Hydroxyglutamate (R05053, EC 2.6.1.21). Catalysed by D-alanine transaminase: NYZ99_10190.
- L-1-Pyrroline-3-hydroxy-5-carboxylate => L-erythro-4-Hydroxyglutamate. L-1-Pyrroline-3-hydroxy-5-carboxylate + NAD+ + 2 H2O <=> L-erythro-4-Hydroxyglutamate + NADH + H+ (R04444, EC 1.2.1.88). Catalysed by 1-pyrroline-5-carboxylate dehydrogenase: pruA.
- L-1-Pyrroline-3-hydroxy-5-carboxylate => L-erythro-4-Hydroxyglutamate. L-1-Pyrroline-3-hydroxy-5-carboxylate + NADP+ + 2 H2O <=> L-erythro-4-Hydroxyglutamate + NADPH + H+ (R04445, EC 1.2.1.88). Catalysed by 1-pyrroline-5-carboxylate dehydrogenase: pruA.
